One subsystem of AGORA2 Pseudoflavonifractor capillosus ERR1022447, a genome-scale metabolic model of Pseudoflavonifractor capillosus ERR1022447, version 2.01: 5 reactions and 10 genes.
Reactions are grouped by the subsystem they have in other AGORA2 strains.

1. glutamate racemase, EC 5.1.1.3
   D-Glutamate <-> L-glutamate  (cytoplasm)
   Genes: ERR1022447.contigs.RAST.CDS.2178

2. Glutamine Synthetase, EC 6.3.1.2
   ATP + L-glutamate + Ammonium -> ADP + L-glutamine + H+ + phosphate  (cytoplasm)
   Genes: ERR1022447.contigs.RAST.CDS.4018 or ERR1022447.contigs.RAST.CDS.2572

3. glutaminase, EC 1.4.1.13, 1.4.7.1, 3.5.1.2, 3.5.1.38, 4.3.3.6, 6.3.4.2, 6.3.5.2, 6.3.5.4, 6.3.5.5
   L-glutamine + H2O -> L-glutamate + Ammonium  (cytoplasm)
   Genes: ERR1022447.contigs.RAST.CDS.1512 or ERR1022447.contigs.RAST.CDS.2002

4. glutamate dehydrogenase (NADP), EC 1.4.1.4
   L-glutamate + H2O + NADP+ <-> 2-Oxoglutarate + H+ + NADPH + Ammonium  (cytoplasm)
   Genes: ERR1022447.contigs.RAST.CDS.2242

5. L-Glutamate:NADP+ oxidoreductase (transaminating), EC 1.4.1.13
   2 L-glutamate + NADP+ <-> 2-Oxoglutarate + L-glutamine + H+ + NADPH  (cytoplasm)
   Genes: (ERR1022447.contigs.RAST.CDS.4017 or ERR1022447.contigs.RAST.CDS.2265) and (ERR1022447.contigs.RAST.CDS.3080 or ERR1022447.contigs.RAST.CDS.3550)

Genes: ERR1022447.contigs.RAST.CDS.4018, ERR1022447.contigs.RAST.CDS.2572, ERR1022447.contigs.RAST.CDS.2242, ERR1022447.contigs.RAST.CDS.1512, ERR1022447.contigs.RAST.CDS.2002, ERR1022447.contigs.RAST.CDS.4017, ERR1022447.contigs.RAST.CDS.2265, ERR1022447.contigs.RAST.CDS.3080, ERR1022447.contigs.RAST.CDS.3550, ERR1022447.contigs.RAST.CDS.2178

Subsystem: Glutamate metabolism